# Protein biosynthesis > ribosome biogenesis > large ribosomal subunit (LSU) > LSU proteome > component RPL24

Organism: Coffea canephora
Source: MapMan bin assignment (PLAZA 5.0)

Genes assigned to this bin (2):
- Cc01_g02050
- Cc06_g02290

Identifier: 17.1.2.1.25
Parent bin: Protein biosynthesis > ribosome biogenesis > large ribosomal subunit (LSU) > LSU proteome
